Tetrahydrofolate interconversion in Asanoa ishikariensis

Class: One-carbon metabolism. Proteins placed by automatic annotation (unreviewed entries).

Member: glycine hydroxymethyltransferase (EC 2.1.2.1). Genes: glyA (SAMN05421684_3559, A0A1H3R8Y0), glyA (SAMN05421684_3812, A0A1H3RGP6)
  (6R)-5,10-methylene-5,6,7,8-tetrahydrofolate + glycine + H2O = (6S)-5,6,7,8-tetrahydrofolate + L-serine [RHEA:15481]
Member: methylenetetrahydrofolate reductase (NADH) (EC 1.5.1.54); methylenetetrahydrofolate reductase [NAD(P)H] (EC 1.5.1.20). Genes: SAMN05421684_2584 (A0A1H3P4X5)
  (6S)-5-methyl-5,6,7,8-tetrahydrofolate + NAD(+) = (6R)-5,10-methylene-5,6,7,8-tetrahydrofolate + NADH + H(+) [RHEA:19821]
Member: methylenetetrahydrofolate dehydrogenase (NADP(+)) (EC 1.5.1.5); methenyltetrahydrofolate cyclohydrolase (EC 3.5.4.9). Genes: folD (SAMN05421684_7624, A0A1H3UNJ0)
  (6R)-5,10-methylene-5,6,7,8-tetrahydrofolate + NADP(+) = (6R)-5,10-methenyltetrahydrofolate + NADPH [RHEA:22812]
  (6R)-5,10-methenyltetrahydrofolate + H2O = (6R)-10-formyltetrahydrofolate + H(+) [RHEA:23700]
